Pyruvate metabolism - Amycolatopsis japonica
KEGG pathway aja00620
Organism: Amycolatopsis japonica (Prokaryotes > Bacteria > Actinomycetota > Amycolatopsis)
The steps and any description are KEGG's general ones. This genome's genes are matched to them by orthology.
Class: Metabolism > Carbohydrate metabolism

## Pyruvate oxidation, pyruvate => acetyl-CoA (module M00307, complete in this genome)
1) Pyruvate + Thiamin diphosphate => 2-(alpha-Hydroxyethyl)thiamine diphosphate. Pyruvate + Thiamin diphosphate <=> 2-(alpha-Hydroxyethyl)thiamine diphosphate + CO2 (R00014, EC 1.2.4.1). Catalysed by pyruvate dehydrogenase E1 component: aceE (AJAP_10465).
2) 2-(alpha-Hydroxyethyl)thiamine diphosphate + Enzyme N6-(lipoyl)lysine <=> [Dihydrolipoyllysine-residue acetyltransferase] S-acetyldihydrolipoyllysine + Thiamin diphosphate (R03270, EC 1.2.4.1). Catalysed by pyruvate dehydrogenase E1 component: aceE.
3) [Dihydrolipoyllysine-residue acetyltransferase] S-acetyldihydrolipoyllysine <=> Acetyl-CoA + Enzyme N6-(dihydrolipoyl)lysine. Acetyl-CoA + Enzyme N6-(dihydrolipoyl)lysine <=> CoA + [Dihydrolipoyllysine-residue acetyltransferase] S-acetyldihydrolipoyllysine (R02569, EC 2.3.1.12). Catalysed by pyruvate dehydrogenase E2 component (dihydrolipoyllysine-residue acetyltransferase): AJAP_10685.
* Alternative to steps 1-3: Pyruvate => Acetyl-CoA. Pyruvate + CoA + NAD+ <=> Acetyl-CoA + CO2 + NADH + H+ (R00209, EC 1.2.1.104). Catalysed by pyruvate dehydrogenase E1 component: aceE; dihydrolipoyl dehydrogenase: AJAP_10690, lpd (AJAP_30580); pyruvate dehydrogenase E2 component (dihydrolipoyllysine-residue acetyltransferase): AJAP_10685. Alternatively: 2 Reduced ferredoxin + Acetyl-CoA + CO2 + 2 H+ <=> 2 Oxidized ferredoxin + Pyruvate + CoA (R01196, EC 1.2.7.11). Catalysed by 2-oxoglutarate/2-oxoacid ferredoxin oxidoreductase subunit alpha: korA (AJAP_36905); 2-oxoglutarate/2-oxoacid ferredoxin oxidoreductase subunit beta: korB (AJAP_36910).
4) Enzyme N6-(dihydrolipoyl)lysine <=> Enzyme N6-(lipoyl)lysine. Enzyme N6-(dihydrolipoyl)lysine + NAD+ <=> Enzyme N6-(lipoyl)lysine + NADH + H+ (R07618, EC 1.8.1.4). Catalysed by dihydrolipoyl dehydrogenase: AJAP_10690, lpd.

## Further reactions
* Acetyl-CoA <=> Acetyl phosphate. Acetyl-CoA + Orthophosphate <=> CoA + Acetyl phosphate (R00230, EC 2.3.1.8). Catalysed by phosphotransacetylase: AJAP_15935.
* Oxaloacetate <=> (S)-Malate. (S)-Malate + NAD+ <=> Oxaloacetate + NADH + H+ (R00342, EC 1.1.1.37). Catalysed by malate dehydrogenase: mdh (AJAP_18420).
* Phosphoenolpyruvate => Pyruvate. ATP + Pyruvate <=> ADP + Phosphoenolpyruvate (R00200, EC 2.7.1.40). Catalysed by pyruvate kinase: pyk (AJAP_26670).
* Acetate <=> Acetyl adenylate. ATP + Acetate <=> Diphosphate + Acetyl adenylate (R00316, EC 6.2.1.1). Catalysed by acetyl-CoA synthetase: AJAP_17185, AJAP_20565, acsA (AJAP_39645).
* Acetyl adenylate <=> Acetyl-CoA. Acetyl adenylate + CoA <=> AMP + Acetyl-CoA (R00236, EC 6.2.1.1). Catalysed by acetyl-CoA synthetase: AJAP_17185, AJAP_20565, acsA.
* Acetyl-CoA => Acetoacetyl-CoA. 2 Acetyl-CoA <=> CoA + Acetoacetyl-CoA (R00238, EC 2.3.1.9). Catalysed by acetyl-CoA C-acetyltransferase: paaJ (AJAP_04440), fadA (AJAP_05485), AJAP_07625, AJAP_26170, fadI (AJAP_41580).
* Acetyl-CoA => (S)-Malate. (S)-Malate + CoA <=> Acetyl-CoA + H2O + Glyoxylate (R00472, EC 2.3.3.9). Catalysed by malate synthase: aceB1 (AJAP_08030), aceB2 (AJAP_09610).
* (S)-Malate <=> Pyruvate. (S)-Malate + NAD+ <=> Pyruvate + CO2 + NADH + H+ (R00214, EC 1.1.1.38). Catalysed by malate dehydrogenase (oxaloacetate-decarboxylating): AJAP_02470, AJAP_05255.
* Pyruvate => Oxaloacetate. ATP + Pyruvate + HCO3- <=> ADP + Orthophosphate + Oxaloacetate (R00344, EC 6.4.1.1). Catalysed by pyruvate carboxylase: pyc (AJAP_08875).
* Pyruvate => Acetate. Pyruvate + Ubiquinone + H2O <=> Acetate + Ubiquinol + CO2 (R03145, EC 1.2.5.1). Catalysed by pyruvate dehydrogenase (quinone): poxB (AJAP_18795), AJAP_23740.
* Acetyl-CoA => Malonyl-CoA. ATP + Acetyl-CoA + HCO3- <=> ADP + Orthophosphate + Malonyl-CoA (R00742, EC 6.4.1.2). Catalysed by acetyl-CoA/propionyl-CoA/long-chain acyl-CoA carboxylase, biotin carboxylase, biotin carboxyl carrier protein: bccA (AJAP_34925).
* Acetyl-CoA => alpha-Isopropylmalate. alpha-Isopropylmalate + CoA <=> Acetyl-CoA + 3-Methyl-2-oxobutanoic acid + H2O (R01213, EC 2.3.3.13). Catalysed by 2-isopropylmalate synthase: AJAP_08300, leuA (AJAP_39960).
* Phosphoenolpyruvate => Pyruvate. Nucleoside triphosphate + Pyruvate <=> NDP + Phosphoenolpyruvate (R02320, EC 2.7.1.40). Catalysed by pyruvate kinase: pyk.
* Oxaloacetate <=> Phosphoenolpyruvate. GTP + Oxaloacetate <=> GDP + Phosphoenolpyruvate + CO2 (R00431, EC 4.1.1.32). Catalysed by phosphoenolpyruvate carboxykinase (GTP): pckG (AJAP_41695).
* Oxaloacetate <=> Phosphoenolpyruvate. ITP + Oxaloacetate <=> IDP + Phosphoenolpyruvate + CO2 (R00726, EC 4.1.1.32). Catalysed by phosphoenolpyruvate carboxykinase (GTP): pckG.
* (S)-Malate <=> Fumarate. (S)-Malate <=> Fumarate + H2O (R01082, EC 4.2.1.2). Catalysed by fumarate hydratase, class I: fumA (AJAP_26085); fumarate hydratase, class II: fumC (AJAP_04680).
* (S)-Lactate => Pyruvate. (S)-Lactate + 2 Ferricytochrome c <=> Pyruvate + 2 Ferrocytochrome c + 2 H+ (R00196, EC 1.1.2.3). Catalysed by L-lactate dehydrogenase (cytochrome): lldD (AJAP_10460).
* (S)-Lactate => Acetate. (S)-Lactate + Oxygen <=> Acetate + CO2 + H2O (R00319, EC 1.13.12.4). Catalysed by lactate 2-monooxygenase: AJAP_30775.
* Ethanol <=> Acetaldehyde. Ethanol + NADP+ <=> Acetaldehyde + NADPH + H+ (R00746, EC 1.1.1.2). Catalysed by alcohol dehydrogenase (NADP+): adhA (AJAP_14845).
* Acetaldehyde <=> Acetyl-CoA. Acetaldehyde + CoA + NAD+ <=> Acetyl-CoA + NADH + H+ (R00228, EC 1.2.1.10). Catalysed by acetaldehyde dehydrogenase: hpdG (AJAP_20720).
* Acetaldehyde <=> Acetate. Acetaldehyde + NAD+ + H2O <=> Acetate + NADH + H+ (R00710, EC 1.2.1.3). Catalysed by aldehyde dehydrogenase (NAD+): AJAP_18250, geoB1 (AJAP_18610), geoB2 (AJAP_28515), AJAP_35150.
* Acetaldehyde <=> Acetate. Acetaldehyde + NADP+ + H2O <=> Acetate + NADPH + H+ (R00711, EC 1.2.1.-). Catalysed by aldehyde dehydrogenase: AJAP_03835.
* Ethanol <=> Acetaldehyde. Ethanol + NAD+ <=> Acetaldehyde + NADH + H+ (R00754, EC 1.1.1.1). Catalysed by S-(hydroxymethyl)glutathione dehydrogenase / alcohol dehydrogenase: AJAP_28605; alcohol dehydrogenase, propanol-preferring: AJAP_03155.
* (R)-S-Lactoylglutathione => (R)-Lactate. (R)-S-Lactoylglutathione + H2O <=> Glutathione + (R)-Lactate (R01736, EC 3.1.2.6). Catalysed by hydroxyacylglutathione hydrolase: AJAP_16735.

## Modules complete in this genome
* Pyruvate oxidation, pyruvate => acetyl-CoA (M00307)
